Cell cycle organisation > organellar DNA replication > RNA primer removal > plastidial RNA exonuclease
Citrus clementina, MapMan bin assignment (PLAZA 5.0)

Identifier: 13.5.6.1
Parent bin: Cell cycle organisation > organellar DNA replication > RNA primer removal

Genes assigned to this bin (1):
- LOC18040410 (5'-3' exonuclease)
